PHAs Metabolism in Cobetia marina JCM 21022
Subsystem of EMBL GEMs Cobetia marina JCM 21022, a genome-scale metabolic model of Cobetia marina JCM 21022. It holds 24 reactions and 2 genes.
The model file names no subsystems; reactions are grouped by the subsystem or pathway that their identifiers have in BiGG, VMH, KEGG or MetaCyc, so a group may be only a fragment of its pathway.

- (R)-3-Hydroxydecanoyl-[acyl-carrier protein] + CoA <=> Acyl carrier protein + (R)-Hydroxydecanoyl-CoA in the cytosol. 3 Hydroxyacyl ACPCoA Transacylase, no gene assigned.
- (R)-3-Hydroxydodecanoyl-[acyl-carrier protein] + CoA <=> Acyl carrier protein + (R)-3-Hydroxydodecanoyl-CoA in the cytosol. 3 Hydroxyacyl ACPCoA Transacylase, no gene assigned.
- (R)-3-Hydroxytetradecanoyl-[acyl-carrier protein] + CoA <=> Acyl carrier protein + (R)-3-hydroxytetradecanoyl-coa in the cytosol. 3 Hydroxyacyl ACPCoA Transacylase, no gene assigned.
- (R)-3-Hydroxyhexanoyl-[acyl-carrier protein] + CoA <=> Acyl carrier protein + (R)-Hydroxyhexanoyl-CoA in the cytosol. 3 Hydroxyacyl ACPCoA Transacylase, no gene assigned.
- (R)-3-Hydroxyoctanoyl-[acyl-carrier protein] + CoA <=> Acyl carrier protein + (R)-Hydroxyoctanoyl-CoA in the cytosol. 3 Hydroxyacyl ACPCoA Transacylase, no gene assigned.
- (R)-Hydroxyoctanoyl-CoA + Medium-chain length Polyhydroxyalkanoate growing. => CoA + C8:0-Medium-chain length Polyhydroxyalkanoate. in the cytosol. PHAPC80, encoded by WP_084209078.1.
- CoA + C8:0-Medium-chain length Polyhydroxyalkanoate. => (R)-Hydroxyoctanoyl-CoA + Medium-chain length Polyhydroxyalkanoate growing. in the cytosol. DPHAPC80, no gene assigned.
- 3-Oxooctanoyl-CoA + H+ + NADPH <=> NADP+ + (R)-Hydroxyoctanoyl-CoA in the cytosol. 3R  3 Hydroxyacyl CoANADP oxidoreductase (EC 1.1.1.36), encoded by fabG [WP_043331893_1].
- (R)-Hydroxydecanoyl-CoA + Medium-chain length Polyhydroxyalkanoate growing. => CoA + C10:0-Medium-chain length Polyhydroxyalkanoate. in the cytosol. PHAPC100, encoded by WP_084209078.1.
- CoA + C10:0-Medium-chain length Polyhydroxyalkanoate. => (R)-Hydroxydecanoyl-CoA + Medium-chain length Polyhydroxyalkanoate growing. in the cytosol. DPHAPC100, no gene assigned.
- 3-Oxodecanoyl-CoA + H+ + NADPH <=> NADP+ + (R)-Hydroxydecanoyl-CoA in the cytosol. 3R  3 Hydroxyacyl CoANADP oxidoreductase (EC 1.1.1.36), encoded by fabG [WP_043331893_1].
- (R)-3-Hydroxydodecanoyl-CoA + Medium-chain length Polyhydroxyalkanoate growing. => CoA + C12:0-Medium-chain length Polyhydroxyalkanoate. in the cytosol. PHAPC120, encoded by WP_084209078.1.
- CoA + C12:0-Medium-chain length Polyhydroxyalkanoate. => (R)-3-Hydroxydodecanoyl-CoA + Medium-chain length Polyhydroxyalkanoate growing. in the cytosol. DPHAPC120, no gene assigned.
- 3-Oxododecanoyl-CoA + H+ + NADPH <=> NADP+ + (R)-3-Hydroxydodecanoyl-CoA in the cytosol. R  Hydroxyacyl CoANADP oxidoreductase, encoded by fabG [WP_043331893_1].
- (R)-Hydroxydodecanoyl-5-en-CoA + Medium-chain length Polyhydroxyalkanoate growing. => CoA + C12:1-Medium-chain length Polyhydroxyalkanoate. in the cytosol. PHAPC121, encoded by WP_084209078.1.
- CoA + C12:1-Medium-chain length Polyhydroxyalkanoate. => (R)-Hydroxydodecanoyl-5-en-CoA + Medium-chain length Polyhydroxyalkanoate growing. in the cytosol. DPHAPC121, no gene assigned.
- (R)-3-hydroxytetradecanoyl-coa + Medium-chain length Polyhydroxyalkanoate growing. => CoA + C14:0-Medium-chain length Polyhydroxyalkanoate. in the cytosol. PHAPC140, encoded by WP_084209078.1.
- CoA + C14:0-Medium-chain length Polyhydroxyalkanoate. => (R)-3-hydroxytetradecanoyl-coa + Medium-chain length Polyhydroxyalkanoate growing. in the cytosol. DPHAPC140, no gene assigned.
- 3-Oxotetradecanoyl-CoA + H+ + NADPH <=> NADP+ + (R)-3-hydroxytetradecanoyl-coa in the cytosol. 3R  3 Hydroxyacyl CoANADP oxidoreductase (EC 1.1.1.36), encoded by fabG [WP_043331893_1].
- (R)-3-hydroxy-cis-myristol-7-eoyl-CoA + Medium-chain length Polyhydroxyalkanoate growing. => CoA + C14:1-Medium-chain length Polyhydroxyalkanoate. in the cytosol. PHAPC141, encoded by WP_084209078.1.
- CoA + C14:1-Medium-chain length Polyhydroxyalkanoate. => (R)-3-hydroxy-cis-myristol-7-eoyl-CoA + Medium-chain length Polyhydroxyalkanoate growing. in the cytosol. DPHAPC141, no gene assigned.
- (R)-Hydroxyhexanoyl-CoA + Medium-chain length Polyhydroxyalkanoate growing. => CoA + C6:0-Medium-chain length Polyhydroxyalkanoate in the cytosol. PHAPC60, encoded by WP_084209078.1.
- CoA + C6:0-Medium-chain length Polyhydroxyalkanoate => (R)-Hydroxyhexanoyl-CoA + Medium-chain length Polyhydroxyalkanoate growing. in the cytosol. DPHAPC60, no gene assigned.
- 3-Oxohexanoyl-CoA + H+ + NADPH <=> NADP+ + (R)-Hydroxyhexanoyl-CoA in the cytosol. 3R  3 Hydroxyacyl CoANADP oxidoreductase (EC 1.1.1.36), encoded by fabG [WP_043331893_1].